A KEGG organism pathway
Organism: Tarenaya hassleriana (spider flower) (Eukaryotes > Plants > Eudicots > Caper family)
Projected from a reference pathway through KEGG orthologs, so not all of it need apply to this organism.

Reaction sequence 1 (genes listed for only part of it)
1) (9Z,12Z,15Z)-Octadecatrienoic acid => 13(S)-HPOT. (9Z,12Z,15Z)-Octadecatrienoic acid + Oxygen <=> 13(S)-HPOT (R07869, EC 1.13.11.12). Catalysed by lipoxygenase: 104808056, 104808057, 104807897, 104807899, 104814043, 104812216.
2) 13(S)-HPOT => (9Z,15Z)-(13S)-12,13-Epoxyoctadeca-9,11,15-trienoic acid. 13(S)-HPOT <=> (9Z,15Z)-(13S)-12,13-Epoxyoctadeca-9,11,15-trienoic acid + H2O (R07863, EC 4.2.1.92). Catalysed by hydroperoxide dehydratase: 104803399, 104806952, 104819457.
3) (9Z,15Z)-(13S)-12,13-Epoxyoctadeca-9,11,15-trienoic acid <=> (9S,13S,15Z)-12-Oxophyto-10,15-dienoate (R03402, EC 5.3.99.6). Catalysed by allene oxide cyclase: 104805247, 104825709, 104824037.
4) (9S,13S,15Z)-12-Oxophyto-10,15-dienoate => (9S,13S,15Z)-12-Oxo-10,11-dihydrophyto-15-enoate. (9S,13S,15Z)-12-Oxo-10,11-dihydrophyto-15-enoate + NADP+ <=> (9S,13S,15Z)-12-Oxophyto-10,15-dienoate + NADPH + H+ (R03401, EC 1.3.1.42). Catalysed by 12-oxophytodienoic acid reductase: 104808886, 104808887, 104810435, 104826586, 104819544.
5) (9S,13S,15Z)-12-Oxo-10,11-dihydrophyto-15-enoate => OPC8-CoA. ATP + (9S,13S,15Z)-12-Oxo-10,11-dihydrophyto-15-enoate + CoA <=> AMP + Diphosphate + OPC8-CoA (R07887, EC 6.2.1.-). Catalysed by OPC-8:0 CoA ligase 1: 104809681, 104809728, 104813760, 104811455, 104811456.
6) OPC8-CoA => trans-2-Enoyl-OPC8-CoA. OPC8-CoA + FAD <=> trans-2-Enoyl-OPC8-CoA + FADH2 (R07888, EC 1.3.3.6). Catalysed by acyl-CoA oxidase: 104800850, 104805957, 104799116, 104806669, 104814467, 104812770, 104815504.
7) trans-2-Enoyl-OPC8-CoA => 3-Oxo-OPC8-CoA. 3-Hydroxy-OPC8-CoA <=> trans-2-Enoyl-OPC8-CoA + H2O (R07889, EC 4.2.1.17). Catalysed by enoyl-CoA hydratase/3-hydroxyacyl-CoA dehydrogenase: 104802693, 104818910, 104814713. Alternatively: 3-Hydroxy-OPC8-CoA + NAD+ <=> 3-Oxo-OPC8-CoA + NADH + H+ (R07890, EC 1.1.1.211, 1.1.1.35). Catalysed by enoyl-CoA hydratase/3-hydroxyacyl-CoA dehydrogenase: 104802693, 104818910, 104814713.
8) 3-Oxo-OPC8-CoA => OPC6-CoA. OPC6-CoA + Acetyl-CoA <=> CoA + 3-Oxo-OPC8-CoA (R07891, EC 2.3.1.16). Catalysed by acetyl-CoA acyltransferase 1: 104801047, 104826110, 104818944.
9) OPC6-CoA => trans-2-Enoyl-OPC6-CoA. OPC6-CoA + FAD <=> trans-2-Enoyl-OPC6-CoA + FADH2 (R07892, EC 1.3.3.6). Catalysed by acyl-CoA oxidase: 104800850, 104805957, 104799116, 104806669, 104814467, 104812770, 104815504.
10) trans-2-Enoyl-OPC6-CoA => 3-Oxo-OPC6-CoA. 3-Hydroxy-OPC6-CoA <=> trans-2-Enoyl-OPC6-CoA + H2O (R07893, EC 4.2.1.17). Catalysed by enoyl-CoA hydratase/3-hydroxyacyl-CoA dehydrogenase: 104802693, 104818910, 104814713. Alternatively: 3-Hydroxy-OPC6-CoA + NAD+ <=> 3-Oxo-OPC6-CoA + NADH + H+ (R07894, EC 1.1.1.211, 1.1.1.35). Catalysed by enoyl-CoA hydratase/3-hydroxyacyl-CoA dehydrogenase: 104802693, 104818910, 104814713.
11) 3-Oxo-OPC6-CoA => OPC4-CoA. OPC4-CoA + Acetyl-CoA <=> CoA + 3-Oxo-OPC6-CoA (R07895, EC 2.3.1.16). Catalysed by acetyl-CoA acyltransferase 1: 104801047, 104826110, 104818944.
12) OPC4-CoA => trans-2-Enoyl-OPC4-CoA. OPC4-CoA + FAD <=> trans-2-Enoyl-OPC4-CoA + FADH2 (R07896, EC 1.3.3.6). Catalysed by acyl-CoA oxidase: 104800850, 104805957, 104799116, 104806669, 104814467, 104812770, 104815504.
13) trans-2-Enoyl-OPC4-CoA => 3-Oxo-OPC4-CoA. 3-Hydroxy-OPC4-CoA <=> trans-2-Enoyl-OPC4-CoA + H2O (R07897, EC 4.2.1.17). Catalysed by enoyl-CoA hydratase/3-hydroxyacyl-CoA dehydrogenase: 104802693, 104818910, 104814713. Alternatively: 3-Hydroxy-OPC4-CoA + NAD+ <=> 3-Oxo-OPC4-CoA + NADH + H+ (R07898, EC 1.1.1.211, 1.1.1.35). Catalysed by enoyl-CoA hydratase/3-hydroxyacyl-CoA dehydrogenase: 104802693, 104818910, 104814713.
14) 3-Oxo-OPC4-CoA => (+)-7-Isojasmonic acid CoA. (+)-7-Isojasmonic acid CoA + Acetyl-CoA <=> CoA + 3-Oxo-OPC4-CoA (R07899, EC 2.3.1.16). Catalysed by acetyl-CoA acyltransferase 1: 104801047, 104826110, 104818944.
15) (+)-7-Isojasmonic acid CoA => (+)-7-Isojasmonic acid. Reaction R07902. No gene is listed for this step.

Further reactions
(9Z,12Z,15Z)-Octadecatrienoic acid => 9(S)-HPOT. (9Z,12Z,15Z)-Octadecatrienoic acid + Oxygen <=> 9(S)-HPOT (R07864, EC 1.13.11.12). Catalysed by lipoxygenase: 104808056, 104808057, 104807897, 104807899, 104814043, 104812216.
9(S)-HPOT => 9,10-EOT. 9(S)-HPOT <=> 9,10-EOT + H2O (R07865, EC 4.2.1.92). Catalysed by hydroperoxide dehydratase: 104803399, 104806952, 104819457.
9(S)-HPOT => 3,6-Nonadienal + 9-Oxononanoic acid. 9(S)-HPOT <=> 9-Oxononanoic acid + 3,6-Nonadienal (R07868). Catalysed by hydroperoxide lyase: 104820221.
(9Z,12Z,15Z)-Octadecatrienoic acid => 2(R)-HPOT. (9Z,12Z,15Z)-Octadecatrienoic acid + Oxygen <=> 2(R)-HPOT (R12775, EC 1.13.11.92). Catalysed by fatty acid alpha-dioxygenase: 104822381, 104823467.
13(S)-HPOT => 3-Hexenal + 12-Oxo-9(Z)-dodecenoic acid. 13(S)-HPOT <=> 12-Oxo-9(Z)-dodecenoic acid + 3-Hexenal (R07870). Catalysed by hydroperoxide lyase: 104820221.
3-Hexenal => 3-Hexenol. 3-Hexenal + NADH + H+ <=> 3-Hexenol + NAD+ (R10783, EC 1.1.1.1). Catalysed by alcohol dehydrogenase class-P: 104798873, 104806844, 104812075.
9-Hydroxy-12-oxo-10(E),15(Z)-octadecadienoic acid => 9-Hydroxy-12-oxo-15(Z)-octadecenoic acid. 9-Hydroxy-12-oxo-10(E),15(Z)-octadecadienoic acid + NADPH + H+ <=> 9-Hydroxy-12-oxo-15(Z)-octadecenoic acid + NADP+ (R12141, EC 1.3.1.-). Catalysed by chloroplastic oxoene reductase: 104808802, 104808803, 104821659.
(-)-Jasmonic acid => Methyl jasmonate. S-Adenosyl-L-methionine + (-)-Jasmonic acid <=> S-Adenosyl-L-homocysteine + Methyl jasmonate (R05759, EC 2.1.1.141). Catalysed by jasmonate O-methyltransferase: 104811371, 104809232.
Phosphatidylcholine => (9Z,12Z,15Z)-Octadecatrienoic acid. Phosphatidylcholine + H2O <=> 1-Acyl-sn-glycero-3-phosphocholine + (9Z,12Z,15Z)-Octadecatrienoic acid (R07859, EC 3.1.1.4). Catalysed by secretory phospholipase A2: 104808905, 104815321; TAG lipase / steryl ester hydrolase / phospholipase A2 / LPA acyltransferase: 104803282, 104823215.
Phosphatidylcholine => (9Z,12Z,15Z)-Octadecatrienoic acid. Phosphatidylcholine + H2O <=> 2-Acyl-sn-glycero-3-phosphocholine + (9Z,12Z,15Z)-Octadecatrienoic acid (R07860, EC 3.1.1.32). Catalysed by phospholipase A1: 104803081, 104817189, 104827682; phospholipase A1: 104820844, 104811523.

Name of this pathway: alpha-Linolenic acid metabolism - Tarenaya hassleriana (spider flower)
KEGG pathway thj00592
Class: Metabolism > Lipid metabolism

Modules complete in this genome
Jasmonic acid biosynthesis (M00113)
